L-kynurenine degradation in Aspergillus ellipticus CBS 707.79

Class: Amino-acid degradation. Proteins placed by automatic annotation (unreviewed entries).

Sub-pathway: L-alanine and anthranilate from L-kynurenine
Step 1 of 1: kynureninase (EC 3.7.1.3). Genes: BNA5 (BO71DRAFT_342312, A0A319DPZ4)
  L-kynurenine + H2O = anthranilate + L-alanine + H(+) [RHEA:16813]
  3-hydroxy-L-kynurenine + H2O = 3-hydroxyanthranilate + L-alanine + H(+) [RHEA:25143]
Step 1 of 1: kynureninase (EC 3.7.1.3). Genes: BNA5 (BO71DRAFT_374544, A0A319DH63), BNA5 (BO71DRAFT_438922, A0A319DIA4)
  3-hydroxy-L-kynurenine + H2O = 3-hydroxyanthranilate + L-alanine + H(+) [RHEA:25143]
  L-kynurenine + H2O = anthranilate + L-alanine + H(+) [RHEA:16813]
